Myo-inositol biosynthesis in Litomosoides sigmodontis

Class: Polyol metabolism. Proteins placed by automatic annotation (unreviewed entries).

Sub-pathway: myo-inositol from D-glucose 6-phosphate
Step 2 of 2: inositol-phosphate phosphatase (EC 3.1.3.25); D-galactose 1-phosphate phosphatase (EC 3.1.3.94). Genes: NLS_LOCUS2671 (A0A3P6U9H7)
  a myo-inositol phosphate + H2O = myo-inositol + phosphate [RHEA:24056]
  alpha-D-galactose 1-phosphate + H2O = D-galactose + phosphate [RHEA:29315]
